Caprolactam degradation - Pantoea stewartii subsp. stewartii
KEGG pathway pstw00930
Organism: Pantoea stewartii subsp. stewartii (Prokaryotes > Bacteria > Enterobacteria > Pantoea)
Genes are placed on KEGG's reference pathway by orthology. The organism may not use every step.
Class: Metabolism > Xenobiotics biodegradation and metabolism

## Reactions
  epsilon-Caprolactone => 6-Hydroxyhexanoic acid. epsilon-Caprolactone + H2O <=> 6-Hydroxyhexanoic acid (R03751, EC 3.1.1.17). Catalysed by gluconolactonase: DSJ_03405.
  5-Carboxy-2-pentenoyl-CoA => (3S)-3-Hydroxyadipyl-CoA. 5-Carboxy-2-pentenoyl-CoA + H2O <=> (3S)-3-Hydroxyadipyl-CoA (R06942, EC 4.2.1.17). Catalysed by 3-hydroxyacyl-CoA dehydrogenase / enoyl-CoA hydratase / 3-hydroxybutyryl-CoA epimerase: DSJ_17355; 3-hydroxyacyl-CoA dehydrogenase / enoyl-CoA hydratase / 3-hydroxybutyryl-CoA epimerase / enoyl-CoA isomerase: DSJ_21870.
  (3S)-3-Hydroxyadipyl-CoA => 3-Oxoadipyl-CoA. (3S)-3-Hydroxyadipyl-CoA + NAD+ <=> 3-Oxoadipyl-CoA + NADH + H+ (R06941, EC 1.1.1.35). Catalysed by 3-hydroxyacyl-CoA dehydrogenase / enoyl-CoA hydratase / 3-hydroxybutyryl-CoA epimerase: DSJ_17355; 3-hydroxyacyl-CoA dehydrogenase / enoyl-CoA hydratase / 3-hydroxybutyryl-CoA epimerase / enoyl-CoA isomerase: DSJ_21870.
